Organism: Musa acuminata
Source: PlantRegMap
Method: promoter scan with the factor's binding motif, no further support

Genes with the motif in their promoter (1055):
GSMUA_Achr4G24540_001, GSMUA_Achr9G05210_001, GSMUA_Achr3G25880_001, GSMUA_Achr8G24320_001, GSMUA_Achr8G17170_001, GSMUA_Achr4G15400_001, GSMUA_Achr11G11730_001, GSMUA_Achr3G02090_001, GSMUA_Achr5G08580_001, GSMUA_Achr8G07830_001, GSMUA_Achr7G03410_001, GSMUA_Achr8G32340_001, GSMUA_Achr11G02550_001, GSMUA_Achr7G16370_001, GSMUA_Achr5G18770_001, GSMUA_Achr5G18210_001, GSMUA_Achr1G15370_001, GSMUA_Achr7G24430_001, GSMUA_AchrUn_randomG12560_001, GSMUA_Achr11G26330_001, GSMUA_Achr1G05300_001, GSMUA_Achr6G32822_001, GSMUA_Achr7G06300_001, GSMUA_Achr11G04790_001, GSMUA_Achr3G03490_001,
GSMUA_Achr7G08610_001, GSMUA_Achr1G02880_001, GSMUA_Achr6G03830_001, GSMUA_Achr3G02930_001, GSMUA_Achr8G17370_001, GSMUA_Achr3G14980_001, GSMUA_Achr9G13310_001, GSMUA_Achr2G01110_001, GSMUA_Achr4G06310_001, GSMUA_Achr11G02720_001, GSMUA_Achr10G21150_001, GSMUA_Achr4G06340_001, GSMUA_Achr1G21080_001, GSMUA_AchrUn_randomG12810_001, GSMUA_Achr5G26420_001, GSMUA_AchrUn_randomG23160_001, GSMUA_Achr7G12490_001, GSMUA_Achr9G28170_001, GSMUA_Achr2G03120_001, GSMUA_Achr8G30440_001, GSMUA_Achr3G03250_001, GSMUA_Achr9G18660_001, GSMUA_Achr3G18700_001, GSMUA_Achr4G01290_001, GSMUA_AchrUn_randomG14190_001,
GSMUA_Achr7G20030_001, GSMUA_Achr2G06140_001, GSMUA_Achr2G13760_001, GSMUA_AchrUn_randomG10220_001, GSMUA_Achr7G09580_001, GSMUA_Achr5G21660_001, GSMUA_Achr6G19860_001, GSMUA_Achr2G18200_001, GSMUA_Achr11G07360_001, GSMUA_Achr4G20100_001, GSMUA_Achr4G30540_001, GSMUA_Achr9G22780_001, GSMUA_Achr11G15850_001, GSMUA_Achr10G25180_001, GSMUA_Achr1G09310_001, GSMUA_Achr5G15390_001, GSMUA_Achr6G05420_001, GSMUA_Achr3G08530_001, GSMUA_Achr4G28970_001, GSMUA_Achr11G26360_001, GSMUA_Achr1G24990_001, GSMUA_Achr9G08900_001, GSMUA_AchrUn_randomG20910_001, GSMUA_Achr8G12660_001, GSMUA_Achr3G02900_001,
GSMUA_Achr5G17990_001, GSMUA_Achr6G14240_001, GSMUA_Achr3G23830_001, GSMUA_AchrUn_randomG12820_001, GSMUA_Achr4G23450_001, GSMUA_Achr7G22710_001, GSMUA_Achr6G22750_001, GSMUA_Achr3G02170_001, GSMUA_Achr8G23480_001, GSMUA_Achr1G14190_001, GSMUA_Achr2G23130_001, GSMUA_AchrUn_randomG19540_001, GSMUA_Achr2G04120_001, GSMUA_Achr4G01310_001, GSMUA_Achr1G19420_001, GSMUA_Achr9G13130_001, GSMUA_Achr10G29060_001, GSMUA_Achr7G20450_001, GSMUA_Achr3G11530_001, GSMUA_Achr4G14490_001, GSMUA_Achr4G22780_001, GSMUA_Achr11G25930_001, GSMUA_Achr8G30750_001, GSMUA_Achr6G21040_001, GSMUA_Achr6G25320_001,
GSMUA_Achr10G04940_001, GSMUA_Achr6G32900_001, GSMUA_AchrUn_randomG08020_001, GSMUA_Achr8G00100_001, GSMUA_Achr7G21780_001, GSMUA_Achr6G25160_001, GSMUA_Achr5G28490_001, GSMUA_Achr10G20760_001, GSMUA_Achr7G17380_001, GSMUA_Achr8G30990_001, GSMUA_AchrUn_randomG02880_001, GSMUA_Achr7G11810_001, GSMUA_Achr9G19560_001, GSMUA_Achr2G04920_001, GSMUA_Achr10G14800_001, GSMUA_Achr6G35750_001, GSMUA_Achr5G16150_001, GSMUA_Achr11G25600_001, GSMUA_Achr7G00930_001, GSMUA_Achr11G14500_001, GSMUA_Achr1G16000_001, GSMUA_Achr9G25470_001, GSMUA_Achr10G21530_001, GSMUA_Achr3G25700_001, GSMUA_Achr7G10830_001,
GSMUA_Achr7G17370_001, GSMUA_Achr11G15070_001, GSMUA_Achr9G24350_001, GSMUA_Achr4G18070_001, GSMUA_Achr4G20430_001, GSMUA_Achr8G04002_001, GSMUA_Achr7G09480_001, GSMUA_Achr11G19220_001, GSMUA_Achr4G20740_001, GSMUA_AchrUn_randomG15310_001, GSMUA_Achr11G26120_001, GSMUA_Achr7G02400_001, GSMUA_Achr1G16252_001, GSMUA_Achr2G13210_001, GSMUA_Achr8G22542_001, GSMUA_Achr8G18650_001, GSMUA_Achr1G24292_001, GSMUA_AchrUn_randomG26380_001, GSMUA_Achr10G13920_001, GSMUA_Achr4G18970_001, GSMUA_Achr8G19160_001, GSMUA_Achr3G28630_001, GSMUA_AchrUn_randomG04480_001, GSMUA_Achr2G09640_001, GSMUA_Achr2G09790_001,
GSMUA_Achr9G20690_001, GSMUA_Achr10G29980_001, GSMUA_Achr10G05840_001, GSMUA_Achr4G06880_001, GSMUA_Achr6G32010_001, GSMUA_Achr6G00720_001, GSMUA_Achr3G32100_001, GSMUA_Achr3G32110_001, GSMUA_Achr2G02450_001, GSMUA_AchrUn_randomG01460_001, GSMUA_Achr10G02760_001, GSMUA_AchrUn_randomG00790_001, GSMUA_Achr6G07570_001, GSMUA_Achr4G20320_001, GSMUA_Achr5G02360_001, GSMUA_Achr5G14120_001, GSMUA_Achr11G18600_001, GSMUA_AchrUn_randomG12130_001, GSMUA_Achr3G23000_001, GSMUA_Achr9G22420_001, GSMUA_Achr6G18610_001, GSMUA_Achr6G13830_001, GSMUA_Achr10G02520_001, GSMUA_Achr6G12330_001, GSMUA_AchrUn_randomG07030_001,
GSMUA_Achr11G23190_001, GSMUA_Achr1G03080_001, GSMUA_Achr1G22930_001, GSMUA_AchrUn_randomG15830_001, GSMUA_Achr9G29860_001, GSMUA_Achr2G12390_001, GSMUA_Achr5G08860_001, GSMUA_Achr4G25270_001, GSMUA_Achr9G13340_001, GSMUA_Achr7G02670_001, GSMUA_Achr2G16270_001, GSMUA_Achr3G14950_001, GSMUA_Achr11G05570_001, GSMUA_Achr5G06870_001, GSMUA_Achr11G20290_001, GSMUA_Achr4G13050_001, GSMUA_AchrUn_randomG05040_001, GSMUA_Achr3G15850_001, GSMUA_Achr7G11800_001, GSMUA_Achr3G13490_001, GSMUA_Achr8G03580_001, GSMUA_Achr10G02660_001, GSMUA_Achr4G32920_001, GSMUA_Achr8G30840_001, GSMUA_Achr2G05980_001,
GSMUA_Achr3G13850_001, GSMUA_Achr8G24970_001, GSMUA_Achr10G22000_001, GSMUA_Achr8G07572_001, GSMUA_AchrUn_randomG13810_001, GSMUA_AchrUn_randomG19060_001, GSMUA_Achr4G02430_001, GSMUA_Achr9G14640_001, GSMUA_AchrUn_randomG18720_001, GSMUA_Achr11G07280_001, GSMUA_Achr1G17950_001, GSMUA_Achr6G25760_001, GSMUA_Achr9G21000_001, GSMUA_Achr9G22520_001, GSMUA_Achr3G02970_001, GSMUA_Achr8G12750_001, GSMUA_Achr7G14560_001, GSMUA_Achr10G20590_001, GSMUA_Achr10G18140_001, GSMUA_Achr6G06170_001, GSMUA_Achr6G27010_001, GSMUA_Achr9G11670_001, GSMUA_Achr3G29360_001, GSMUA_Achr7G20540_001, GSMUA_Achr8G30720_001,
GSMUA_Achr2G20190_001, GSMUA_Achr3G16482_001, GSMUA_Achr4G20970_001, GSMUA_Achr5G05700_001, GSMUA_Achr11G25330_001, GSMUA_Achr10G11750_001, GSMUA_Achr1G26210_001, GSMUA_Achr1G13360_001, GSMUA_AchrUn_randomG18620_001, GSMUA_Achr11G13930_001, GSMUA_Achr1G03630_001, GSMUA_Achr7G06140_001, GSMUA_Achr6G03930_001, GSMUA_Achr10G10460_001, GSMUA_Achr3G32380_001, GSMUA_Achr3G26940_001, GSMUA_Achr10G29340_001, GSMUA_Achr10G13730_001, GSMUA_Achr3G14510_001, GSMUA_Achr2G08000_001, GSMUA_Achr6G20310_001, GSMUA_Achr5G23730_001, GSMUA_Achr2G13430_001, GSMUA_Achr3G16510_001, GSMUA_Achr7G21180_001,
GSMUA_Achr5G04530_001, GSMUA_Achr8G12170_001, GSMUA_Achr6G25790_001, GSMUA_Achr2G02930_001, GSMUA_Achr7G04980_001, GSMUA_Achr9G21710_001, GSMUA_Achr11G22250_001, GSMUA_Achr5G01770_001, GSMUA_Achr2G15380_001, GSMUA_AchrUn_randomG13230_001, GSMUA_Achr1G07430_001, GSMUA_Achr9G13303_001, GSMUA_Achr5G03530_001, GSMUA_Achr5G25880_001, GSMUA_Achr4G18440_001, GSMUA_Achr6G30510_001, GSMUA_Achr7G15120_001, GSMUA_Achr1G18510_001, GSMUA_Achr6G13490_001, GSMUA_AchrUn_randomG19802_001, GSMUA_Achr5G04060_001, GSMUA_Achr11G17260_001, GSMUA_AchrUn_randomG14360_001, GSMUA_Achr3G14870_001, GSMUA_Achr4G13010_001,
GSMUA_Achr8G34530_001, GSMUA_Achr1G20880_001, GSMUA_Achr3G19350_001, GSMUA_Achr8G02390_001, GSMUA_Achr7G01080_001, GSMUA_Achr5G16580_001, GSMUA_Achr3G08920_001, GSMUA_Achr3G07310_001, GSMUA_Achr4G13830_001, GSMUA_Achr6G12380_001, GSMUA_Achr2G08430_001, GSMUA_Achr5G17660_001, GSMUA_Achr11G24700_001, GSMUA_Achr10G00050_001, GSMUA_Achr3G29720_001, GSMUA_Achr8G28420_001, GSMUA_Achr6G28480_001, GSMUA_Achr6G34100_001, GSMUA_Achr3G21280_001, GSMUA_Achr4G05990_001, GSMUA_Achr4G02690_001, GSMUA_Achr7G08990_001, GSMUA_Achr8G13910_001, GSMUA_Achr4G31910_001, GSMUA_Achr1G00250_001,
GSMUA_Achr6G33980_001, GSMUA_Achr4G31860_001, GSMUA_AchrUn_randomG25190_001, GSMUA_Achr6G19680_001, GSMUA_Achr7G15840_001, GSMUA_Achr5G11150_001, GSMUA_Achr9G23042_001, GSMUA_Achr9G23470_001, GSMUA_Achr3G01000_001, GSMUA_Achr6G04270_001, GSMUA_Achr4G20700_001, GSMUA_Achr1G26690_001, GSMUA_Achr1G03330_001, GSMUA_Achr2G03090_001, GSMUA_AchrUn_randomG05090_001, GSMUA_Achr5G01180_001, GSMUA_Achr6G20500_001, GSMUA_Achr10G02820_001, GSMUA_Achr7G25282_001, GSMUA_Achr1G15500_001, GSMUA_Achr1G01870_001, GSMUA_Achr5G21140_001, GSMUA_Achr8G17540_001, GSMUA_Achr4G22590_001, GSMUA_Achr11G19060_001,
GSMUA_Achr8G33430_001, GSMUA_Achr2G01510_001, GSMUA_Achr10G04510_001, GSMUA_Achr6G24240_001, GSMUA_Achr8G04960_001, GSMUA_Achr6G22020_001, GSMUA_Achr11G26590_001, GSMUA_Achr7G12480_001, GSMUA_Achr6G12900_001, GSMUA_Achr5G18630_001, GSMUA_Achr1G27180_001, GSMUA_Achr10G03570_001, GSMUA_Achr2G05550_001, GSMUA_Achr9G12160_001, GSMUA_Achr3G19260_001, GSMUA_AchrUn_randomG00990_001, GSMUA_Achr8G31220_001, GSMUA_Achr5G25940_001, GSMUA_Achr8G27870_001, GSMUA_Achr1G23230_001, GSMUA_Achr5G18810_001, GSMUA_Achr5G27610_001, GSMUA_Achr11G18410_001, GSMUA_Achr6G00910_001, GSMUA_Achr11G26660_001,
GSMUA_AchrUn_randomG13370_001, GSMUA_Achr1G26840_001, GSMUA_Achr3G12890_001, GSMUA_Achr3G06110_001, GSMUA_AchrUn_randomG12850_001, GSMUA_AchrUn_randomG26080_001, GSMUA_Achr2G07230_001, GSMUA_Achr5G26940_001, GSMUA_Achr4G07560_001, GSMUA_Achr11G13680_001, GSMUA_Achr11G24740_001, GSMUA_Achr4G10500_001, GSMUA_Achr2G13720_001, GSMUA_Achr4G22010_001, GSMUA_Achr11G10740_001, GSMUA_Achr7G17310_001, GSMUA_Achr5G14500_001, GSMUA_Achr11G17920_001, GSMUA_Achr1G13550_001, GSMUA_Achr5G00410_001, GSMUA_Achr1G20980_001, GSMUA_AchrUn_randomG10270_001, GSMUA_Achr2G19560_001, GSMUA_Achr6G07982_001, GSMUA_Achr1G06900_001,
GSMUA_Achr4G21140_001, GSMUA_Achr4G20314_001, GSMUA_Achr10G10010_001, GSMUA_Achr9G28103_001, GSMUA_Achr8G32290_001, GSMUA_Achr3G13390_001, GSMUA_Achr10G19130_001, GSMUA_Achr6G36110_001, GSMUA_Achr8G25040_001, GSMUA_Achr4G21050_001, GSMUA_Achr5G27270_001, GSMUA_Achr6G22470_001, GSMUA_Achr9G13530_001, GSMUA_Achr8G32140_001, GSMUA_Achr10G12930_001, GSMUA_Achr4G02640_001, GSMUA_Achr9G08930_001, GSMUA_Achr3G08310_001, GSMUA_Achr6G03230_001, GSMUA_Achr5G04120_001, GSMUA_Achr3G03970_001, GSMUA_Achr3G06330_001, GSMUA_Achr9G13140_001, GSMUA_Achr10G22650_001, GSMUA_Achr8G11560_001,
GSMUA_Achr4G20940_001, GSMUA_Achr6G12140_001, GSMUA_Achr9G26510_001, GSMUA_Achr8G20340_001, GSMUA_Achr2G07400_001, GSMUA_Achr6G07340_001, GSMUA_Achr11G02930_001, GSMUA_Achr4G12280_001, GSMUA_Achr3G15000_001, GSMUA_Achr10G01790_001, GSMUA_AchrUn_randomG16140_001, GSMUA_Achr3G31920_001, GSMUA_Achr7G17580_001, GSMUA_Achr4G07540_001, GSMUA_Achr6G07580_001, GSMUA_Achr8G18040_001, GSMUA_AchrUn_randomG28870_001, GSMUA_Achr7G02720_001, GSMUA_Achr6G13550_001, GSMUA_Achr1G00320_001, GSMUA_Achr4G20880_001, GSMUA_Achr6G03760_001, GSMUA_AchrUn_randomG00500_001, GSMUA_Achr1G16440_001, GSMUA_Achr3G01210_001,
GSMUA_Achr6G33130_001, GSMUA_Achr10G24000_001, GSMUA_Achr11G22670_001, GSMUA_Achr8G30010_001, GSMUA_AchrUn_randomG14150_001, GSMUA_Achr7G26870_001, GSMUA_Achr7G15420_001, GSMUA_Achr8G01540_001, GSMUA_Achr3G05650_001, GSMUA_Achr5G20280_001, GSMUA_Achr6G18460_001, GSMUA_AchrUn_randomG19240_001, GSMUA_Achr11G16860_001, GSMUA_Achr4G04660_001, GSMUA_Achr4G17140_001, GSMUA_Achr9G23980_001, GSMUA_Achr11G18170_001, GSMUA_Achr4G25900_001, GSMUA_Achr8G01060_001, GSMUA_Achr6G31260_001, GSMUA_Achr10G22400_001, GSMUA_Achr9G11590_001, GSMUA_Achr3G20430_001, GSMUA_AchrUn_randomG00070_001, GSMUA_Achr4G13110_001,
GSMUA_AchrUn_randomG12730_001, GSMUA_Achr7G05910_001, GSMUA_Achr1G01580_001, GSMUA_Achr7G06790_001, GSMUA_Achr2G20730_001, GSMUA_Achr5G27590_001, GSMUA_Achr1G22910_001, GSMUA_Achr2G14830_001, GSMUA_Achr11G18742_001, GSMUA_Achr10G12340_001, GSMUA_Achr4G08810_001, GSMUA_Achr4G24570_001, GSMUA_Achr3G08460_001, GSMUA_Achr1G24340_001, GSMUA_Achr11G18000_001, GSMUA_Achr3G01980_001, GSMUA_Achr8G31370_001, GSMUA_Achr5G27902_001, GSMUA_Achr4G30240_001, GSMUA_Achr5G15770_001, GSMUA_Achr11G09480_001, GSMUA_Achr9G00420_001, GSMUA_Achr8G26860_001, GSMUA_Achr6G23140_001, GSMUA_Achr1G03650_001,
GSMUA_Achr11G15700_001, GSMUA_Achr8G01150_001, GSMUA_Achr6G32740_001, GSMUA_Achr6G13980_001, GSMUA_Achr3G09770_001, GSMUA_Achr2G13180_001, GSMUA_Achr6G25050_001, GSMUA_Achr10G26530_001, GSMUA_Achr1G10990_001, GSMUA_Achr3G03680_001, GSMUA_Achr3G10890_001, GSMUA_Achr8G00690_001, GSMUA_Achr9G02270_001, GSMUA_Achr8G24780_001, GSMUA_Achr1G27550_001, GSMUA_Achr3G29000_001, GSMUA_Achr11G06930_001, GSMUA_Achr10G26870_001, GSMUA_Achr1G10260_001, GSMUA_Achr4G06000_001, GSMUA_Achr9G21730_001, GSMUA_Achr7G05160_001, GSMUA_Achr7G11704_001, GSMUA_Achr6G35920_001, GSMUA_Achr5G18140_001,
GSMUA_Achr6G28130_001, GSMUA_Achr6G05050_001, GSMUA_Achr7G19390_001, GSMUA_Achr3G25610_001, GSMUA_Achr8G00130_001, GSMUA_Achr9G05620_001, GSMUA_Achr2G04680_001, GSMUA_Achr5G09760_001, GSMUA_Achr7G24610_001, GSMUA_Achr2G01340_001, GSMUA_Achr6G30730_001, GSMUA_Achr3G18270_001, GSMUA_Achr7G23710_001, GSMUA_Achr1G12460_001, GSMUA_Achr11G04300_001, GSMUA_Achr4G05140_001, GSMUA_Achr5G12700_001, GSMUA_Achr10G15030_001, GSMUA_Achr5G15650_001, GSMUA_Achr4G17800_001, GSMUA_Achr11G19890_001, GSMUA_AchrUn_randomG00970_001, GSMUA_Achr4G15180_001, GSMUA_Achr6G12420_001, GSMUA_Achr8G00320_001,
GSMUA_Achr5G11050_001, GSMUA_Achr9G23672_001, GSMUA_Achr6G06040_001, GSMUA_Achr6G03990_001, GSMUA_Achr1G09920_001, GSMUA_Achr9G14710_001, GSMUA_Achr11G16230_001, GSMUA_Achr8G30710_001, GSMUA_Achr1G22900_001, GSMUA_Achr4G08510_001, GSMUA_AchrUn_randomG11960_001, GSMUA_Achr7G24560_001, GSMUA_Achr3G30120_001, GSMUA_Achr9G18230_001, GSMUA_Achr7G25690_001, GSMUA_Achr2G22640_001, GSMUA_Achr3G14990_001, GSMUA_Achr5G03080_001, GSMUA_Achr8G15330_001, GSMUA_Achr11G14980_001, GSMUA_Achr9G28280_001, GSMUA_Achr5G04640_001, GSMUA_Achr9G03050_001, GSMUA_Achr3G16970_001, GSMUA_Achr3G20480_001,
GSMUA_Achr8G00410_001, GSMUA_Achr10G01200_001, GSMUA_AchrUn_randomG18060_001, GSMUA_Achr8G05850_001, GSMUA_Achr11G14990_001, GSMUA_Achr11G10300_001, GSMUA_Achr4G20860_001, GSMUA_Achr3G02220_001, GSMUA_Achr3G30420_001, GSMUA_AchrUn_randomG24750_001, GSMUA_Achr3G05930_001, GSMUA_Achr4G26210_001, GSMUA_Achr9G07490_001, GSMUA_Achr9G09100_001, GSMUA_Achr3G09120_001, GSMUA_Achr6G29360_001, GSMUA_Achr3G03530_001, GSMUA_Achr6G36900_001, GSMUA_Achr6G20590_001, GSMUA_Achr9G21050_001, GSMUA_Achr11G19940_001, GSMUA_Achr3G05900_001, GSMUA_Achr7G07260_001, GSMUA_Achr5G23020_001, GSMUA_Achr7G00690_001,
GSMUA_Achr6G24590_001, GSMUA_Achr8G01470_001, GSMUA_Achr9G24760_001, GSMUA_Achr9G25350_001, GSMUA_Achr3G31090_001, GSMUA_Achr9G29170_001, GSMUA_Achr3G31760_001, GSMUA_Achr6G02320_001, GSMUA_AchrUn_randomG27150_001, GSMUA_Achr1G15682_001, GSMUA_Achr1G04790_001, GSMUA_Achr9G26550_001, GSMUA_Achr11G02790_001, GSMUA_Achr8G24220_001, GSMUA_AchrUn_randomG05010_001, GSMUA_Achr9G23840_001, GSMUA_Achr5G19180_001, GSMUA_Achr2G00080_001, GSMUA_Achr2G11710_001, GSMUA_Achr7G20710_001, GSMUA_Achr2G01720_001, GSMUA_Achr1G23440_001, GSMUA_Achr3G30590_001, GSMUA_AchrUn_randomG16090_001, GSMUA_Achr8G09580_001,
GSMUA_Achr7G18540_001, GSMUA_Achr5G24330_001, GSMUA_Achr2G20000_001, GSMUA_Achr9G05960_001, GSMUA_Achr9G01960_001, GSMUA_Achr5G16780_001, GSMUA_Achr4G15820_001, GSMUA_Achr9G14732_001, GSMUA_Achr11G22350_001, GSMUA_Achr6G32060_001, GSMUA_Achr9G13060_001, GSMUA_Achr10G02250_001, GSMUA_Achr8G31180_001, GSMUA_Achr7G23380_001, GSMUA_AchrUn_randomG24730_001, GSMUA_Achr10G19170_001, GSMUA_Achr11G09330_001, GSMUA_Achr1G27620_001, GSMUA_AchrUn_randomG16600_001, GSMUA_AchrUn_randomG28220_001, GSMUA_Achr2G03180_001, GSMUA_Achr5G10950_001, GSMUA_AchrUn_randomG11580_001, GSMUA_Achr3G05320_001, GSMUA_AchrUn_randomG11570_001,
GSMUA_Achr5G22940_001, GSMUA_Achr6G25270_001, GSMUA_AchrUn_randomG21860_001, GSMUA_Achr6G36590_001, GSMUA_Achr1G01730_001, GSMUA_Achr1G20590_001, GSMUA_Achr3G04722_001, GSMUA_Achr3G27550_001, GSMUA_Achr1G25550_001, GSMUA_Achr8G08990_001, GSMUA_Achr6G00270_001, GSMUA_Achr5G16594_001, GSMUA_Achr5G10250_001, GSMUA_AchrUn_randomG18730_001, GSMUA_Achr5G19340_001, GSMUA_Achr8G08620_001, GSMUA_Achr6G28940_001, GSMUA_Achr10G05240_001, GSMUA_Achr10G21830_001, GSMUA_AchrUn_randomG08470_001, GSMUA_Achr2G05830_001, GSMUA_Achr8G17670_001, GSMUA_Achr4G30090_001, GSMUA_Achr1G24110_001, GSMUA_Achr3G26140_001,
GSMUA_Achr4G09200_001, GSMUA_Achr1G23740_001, GSMUA_Achr3G11470_001, GSMUA_Achr11G18180_001, GSMUA_Achr7G13200_001, GSMUA_Achr8G20510_001, GSMUA_Achr11G07310_001, GSMUA_Achr9G06250_001, GSMUA_Achr9G25340_001, GSMUA_Achr7G21640_001, GSMUA_Achr2G00860_001, GSMUA_Achr8G11480_001, GSMUA_Achr1G09270_001, GSMUA_Achr1G14260_001, GSMUA_Achr11G07980_001, GSMUA_Achr2G08580_001, GSMUA_Achr10G13840_001, GSMUA_Achr8G00260_001, GSMUA_Achr1G07200_001, GSMUA_AchrUn_randomG01710_001, GSMUA_AchrUn_randomG13250_001, GSMUA_Achr6G05360_001, GSMUA_Achr9G24340_001, GSMUA_Achr5G07640_001, GSMUA_Achr3G24060_001,
GSMUA_Achr3G11050_001, GSMUA_Achr10G28550_001, GSMUA_Achr9G14260_001, GSMUA_Achr9G01580_001, GSMUA_AchrUn_randomG18490_001, GSMUA_Achr8G30830_001, GSMUA_AchrUn_randomG09750_001, GSMUA_Achr11G07620_001, GSMUA_Achr2G13950_001, GSMUA_Achr5G15210_001, GSMUA_Achr6G30720_001, GSMUA_Achr9G12100_001, GSMUA_Achr8G28690_001, GSMUA_Achr7G14550_001, GSMUA_Achr4G20990_001, GSMUA_Achr3G02990_001, GSMUA_Achr8G12050_001, GSMUA_Achr3G20870_001, GSMUA_Achr10G05870_001, GSMUA_Achr6G03530_001, GSMUA_Achr4G27950_001, GSMUA_Achr6G10360_001, GSMUA_Achr7G16940_001, GSMUA_Achr1G22680_001, GSMUA_AchrUn_randomG18880_001,
GSMUA_Achr8G25320_001, GSMUA_Achr9G21230_001, GSMUA_Achr3G21600_001, GSMUA_Achr1G08440_001, GSMUA_Achr6G25460_001, GSMUA_Achr4G07190_001, GSMUA_Achr2G20400_001, GSMUA_Achr5G18960_001, GSMUA_Achr10G22940_001, GSMUA_Achr1G27760_001, GSMUA_Achr7G06720_001, GSMUA_Achr1G01210_001, GSMUA_Achr10G18730_001, GSMUA_Achr3G21910_001, GSMUA_Achr4G30810_001, GSMUA_Achr4G01130_001, GSMUA_Achr3G31160_001, GSMUA_Achr9G19110_001, GSMUA_Achr9G15580_001, GSMUA_Achr9G01000_001, GSMUA_Achr7G17460_001, GSMUA_Achr7G26550_001, GSMUA_Achr10G16100_001, GSMUA_Achr11G04700_001, GSMUA_Achr7G25290_001,
GSMUA_Achr9G24040_001, GSMUA_Achr5G28740_001, GSMUA_Achr6G15850_001, GSMUA_Achr2G22190_001, GSMUA_Achr3G21810_001, GSMUA_Achr10G23080_001, GSMUA_Achr8G05030_001, GSMUA_AchrUn_randomG15160_001, GSMUA_Achr5G15740_001, GSMUA_Achr5G24110_001, GSMUA_Achr10G10620_001, GSMUA_AchrUn_randomG03820_001, GSMUA_Achr1G19060_001, GSMUA_Achr7G18520_001, GSMUA_Achr7G15750_001, GSMUA_AchrUn_randomG24170_001, GSMUA_Achr1G13290_001, GSMUA_Achr9G17540_001, GSMUA_Achr5G01640_001, GSMUA_Achr8G16240_001, GSMUA_Achr7G21170_001, GSMUA_Achr1G07480_001, GSMUA_Achr10G01160_001, GSMUA_Achr5G18360_001, GSMUA_Achr9G11220_001,
GSMUA_Achr7G16360_001, GSMUA_Achr1G16430_001, GSMUA_Achr6G17100_001, GSMUA_Achr5G09242_001, GSMUA_Achr3G01930_001, GSMUA_Achr10G24310_001, GSMUA_Achr8G22680_001, GSMUA_Achr3G02680_001, GSMUA_Achr5G03480_001, GSMUA_Achr10G31070_001, GSMUA_Achr7G11180_001, GSMUA_Achr6G22480_001, GSMUA_Achr9G17520_001, GSMUA_Achr1G28140_001, GSMUA_Achr3G12830_001, GSMUA_AchrUn_randomG11770_001, GSMUA_Achr11G21720_001, GSMUA_Achr2G00090_001, GSMUA_Achr2G05210_001, GSMUA_Achr7G14440_001, GSMUA_Achr3G14440_001, GSMUA_Achr11G15930_001, GSMUA_Achr3G07340_001, GSMUA_Achr2G19510_001, GSMUA_Achr11G03980_001,
GSMUA_Achr8G04580_001, GSMUA_AchrUn_randomG24220_001, GSMUA_Achr7G08640_001, GSMUA_Achr2G17630_001, GSMUA_Achr3G07010_001, GSMUA_AchrUn_randomG28310_001, GSMUA_Achr5G22230_001, GSMUA_Achr11G24850_001, GSMUA_Achr4G32980_001, GSMUA_Achr9G20430_001, GSMUA_Achr2G01750_001, GSMUA_Achr5G17310_001, GSMUA_Achr5G25220_001, GSMUA_Achr7G02710_001, GSMUA_Achr8G17870_001, GSMUA_Achr2G05970_001, GSMUA_Achr10G26630_001, GSMUA_Achr8G24610_001, GSMUA_Achr7G12000_001, GSMUA_Achr7G25960_001, GSMUA_Achr10G15770_001, GSMUA_AchrUn_randomG11330_001, GSMUA_Achr3G03710_001, GSMUA_Achr10G15930_001, GSMUA_Achr3G07330_001,
GSMUA_Achr6G36910_001, GSMUA_Achr1G04410_001, GSMUA_Achr6G35170_001, GSMUA_AchrUn_randomG09540_001, GSMUA_AchrUn_randomG02630_001, GSMUA_AchrUn_randomG21470_001, GSMUA_Achr2G00770_001, GSMUA_Achr9G18380_001, GSMUA_Achr11G21390_001, GSMUA_Achr4G27680_001, GSMUA_AchrUn_randomG29220_001, GSMUA_Achr6G28350_001, GSMUA_Achr9G19230_001, GSMUA_Achr1G26130_001, GSMUA_Achr1G06160_001, GSMUA_Achr3G30150_001, GSMUA_Achr2G05530_001, GSMUA_Achr6G05180_001, GSMUA_Achr1G13833_001, GSMUA_Achr10G29950_001, GSMUA_Achr5G05600_001, GSMUA_Achr6G00310_001, GSMUA_Achr4G08300_001, GSMUA_Achr8G30410_001, GSMUA_Achr7G11703_001,
GSMUA_Achr3G22420_001, GSMUA_Achr5G01440_001, GSMUA_Achr5G19730_001, GSMUA_Achr4G27960_001, GSMUA_AchrUn_randomG08130_001, GSMUA_Achr3G23680_001, GSMUA_Achr3G19040_001, GSMUA_AchrUn_randomG00680_001, GSMUA_Achr11G13050_001, GSMUA_Achr1G28230_001, GSMUA_Achr5G19750_001, GSMUA_Achr2G18780_001, GSMUA_Achr5G20530_001, GSMUA_Achr5G20870_001, GSMUA_Achr10G16120_001, GSMUA_Achr3G13300_001, GSMUA_AchrUn_randomG04350_001, GSMUA_Achr3G05450_001, GSMUA_Achr7G09410_001, GSMUA_Achr1G08530_001, GSMUA_Achr7G19150_001, GSMUA_AchrUn_randomG26420_001, GSMUA_Achr2G03170_001, GSMUA_Achr10G11040_001, GSMUA_Achr10G12500_001,
GSMUA_Achr6G11040_001, GSMUA_Achr8G27960_001, GSMUA_Achr1G11670_001, GSMUA_Achr3G22430_001, GSMUA_Achr5G08150_001, GSMUA_Achr10G28530_001, GSMUA_Achr2G10890_001, GSMUA_Achr8G16750_001, GSMUA_Achr4G00520_001, GSMUA_Achr7G06190_001, GSMUA_Achr10G17020_001, GSMUA_Achr4G07280_001, GSMUA_Achr2G10020_001, GSMUA_Achr1G14810_001, GSMUA_Achr6G16590_001, GSMUA_Achr1G06670_001, GSMUA_Achr7G17420_001, GSMUA_Achr11G04260_001, GSMUA_Achr11G17700_001, GSMUA_Achr5G01160_001, GSMUA_Achr6G31250_001, GSMUA_Achr9G20120_001, GSMUA_Achr11G06410_001, GSMUA_Achr7G22370_001, GSMUA_Achr2G22930_001,
GSMUA_Achr9G08810_001, GSMUA_Achr10G19650_001, GSMUA_Achr1G07850_001, GSMUA_Achr8G17220_001, GSMUA_AchrUn_randomG08660_001, GSMUA_AchrUn_randomG19960_001, GSMUA_Achr9G22160_001, GSMUA_Achr7G16220_001, GSMUA_Achr9G18410_001, GSMUA_Achr3G21220_001, GSMUA_Achr9G00160_001, GSMUA_Achr5G10730_001, GSMUA_Achr8G13040_001, GSMUA_Achr3G14040_001, GSMUA_Achr1G16120_001, GSMUA_Achr3G08820_001, GSMUA_Achr4G21480_001, GSMUA_Achr1G11380_001, GSMUA_Achr10G30440_001, GSMUA_Achr5G10230_001, GSMUA_Achr4G23780_001, GSMUA_Achr5G16640_001, GSMUA_Achr5G07130_001, GSMUA_Achr2G08280_001, GSMUA_AchrUn_randomG05612_001,
GSMUA_Achr2G16460_001, GSMUA_Achr10G05370_001, GSMUA_Achr11G09260_001, GSMUA_Achr6G13680_001, GSMUA_Achr10G04070_001, GSMUA_Achr5G14810_001, GSMUA_Achr2G13010_001, GSMUA_AchrUn_randomG24060_001, GSMUA_Achr6G28030_001, GSMUA_Achr8G09980_001, GSMUA_Achr2G22450_001, GSMUA_Achr1G14580_001, GSMUA_Achr9G26120_001, GSMUA_Achr2G04620_001, GSMUA_Achr3G22290_001, GSMUA_AchrUn_randomG09700_001, GSMUA_Achr6G28160_001, GSMUA_Achr7G06940_001, GSMUA_Achr10G19400_001, GSMUA_Achr1G24680_001, GSMUA_Achr5G20310_001, GSMUA_Achr2G09820_001, GSMUA_Achr5G01310_001, GSMUA_Achr2G17220_001, GSMUA_Achr5G18920_001,
GSMUA_Achr6G24040_001, GSMUA_Achr9G29030_001, GSMUA_Achr1G20470_001, GSMUA_Achr6G20150_001, GSMUA_Achr9G12140_001, GSMUA_AchrUn_randomG09400_001, GSMUA_Achr10G27880_001, GSMUA_Achr2G07950_001, GSMUA_Achr4G17780_001, GSMUA_Achr4G05750_001, GSMUA_Achr1G14030_001, GSMUA_Achr4G22380_001, GSMUA_Achr8G00870_001, GSMUA_Achr5G22990_001, GSMUA_Achr10G14900_001, GSMUA_Achr8G34330_001, GSMUA_Achr1G11900_001, GSMUA_Achr8G14910_001, GSMUA_Achr7G08850_001, GSMUA_Achr5G27120_001, GSMUA_Achr3G22720_001, GSMUA_Achr10G22770_001, GSMUA_Achr10G06020_001, GSMUA_Achr3G28320_001, GSMUA_Achr4G21750_001,
GSMUA_Achr10G17180_001, GSMUA_Achr4G16060_001, GSMUA_AchrUn_randomG06940_001, GSMUA_Achr8G26930_001, GSMUA_Achr10G21140_001, GSMUA_Achr5G25110_001, GSMUA_Achr3G32070_001, GSMUA_Achr4G18850_001, GSMUA_Achr6G14220_001, GSMUA_Achr4G08040_001, GSMUA_Achr5G16570_001, GSMUA_Achr8G10110_001, GSMUA_Achr5G05790_001, GSMUA_Achr2G07490_001, GSMUA_Achr11G19902_001, GSMUA_Achr10G10140_001, GSMUA_Achr8G14080_001, GSMUA_Achr4G13100_001, GSMUA_Achr3G12800_001, GSMUA_Achr2G14270_001, GSMUA_Achr2G14210_001, GSMUA_Achr10G08770_001, GSMUA_Achr10G23340_001, GSMUA_Achr7G01170_001, GSMUA_Achr6G35540_001,
GSMUA_Achr9G05250_001, GSMUA_Achr7G00310_001, GSMUA_Achr8G01030_001, GSMUA_Achr9G09290_001, GSMUA_Achr9G16280_001, GSMUA_Achr1G18370_001, GSMUA_Achr10G30020_001, GSMUA_Achr10G21370_001, GSMUA_Achr1G12750_001, GSMUA_Achr3G21190_001, GSMUA_Achr10G10060_001, GSMUA_Achr11G06770_001, GSMUA_Achr2G12970_001, GSMUA_Achr4G11480_001, GSMUA_Achr5G16330_001, GSMUA_Achr11G13060_001, GSMUA_Achr7G08050_001, GSMUA_AchrUn_randomG27780_001, GSMUA_Achr2G19650_001, GSMUA_Achr4G16860_001, GSMUA_Achr6G00380_001, GSMUA_Achr4G00880_001, GSMUA_Achr11G11700_001, GSMUA_Achr5G17210_001, GSMUA_Achr6G06550_001,
GSMUA_Achr4G21330_001, GSMUA_Achr9G19540_001, GSMUA_AchrUn_randomG25950_001, GSMUA_Achr6G21010_001, GSMUA_Achr10G01590_001, GSMUA_Achr10G09940_001, GSMUA_Achr8G02270_001, GSMUA_Achr11G02840_001, GSMUA_AchrUn_randomG09500_001, GSMUA_Achr6G06020_001, GSMUA_Achr9G12860_001, GSMUA_Achr1G02860_001, GSMUA_AchrUn_randomG24540_001, GSMUA_Achr11G03390_001, GSMUA_AchrUn_randomG22200_001, GSMUA_Achr8G25990_001, GSMUA_Achr4G07010_001, GSMUA_Achr3G02770_001, GSMUA_AchrUn_randomG03280_001, GSMUA_Achr1G12950_001, GSMUA_Achr6G04380_001, GSMUA_Achr5G04380_001, GSMUA_Achr10G25130_001, GSMUA_Achr6G17430_001, GSMUA_Achr9G00690_001,
GSMUA_Achr8G24042_001, GSMUA_Achr5G21980_001, GSMUA_Achr9G15630_001, GSMUA_Achr10G09810_001, GSMUA_Achr3G17140_001, GSMUA_Achr3G03340_001, GSMUA_Achr8G32220_001, GSMUA_AchrUn_randomG28022_001, GSMUA_Achr8G17660_001, GSMUA_Achr11G23880_001, GSMUA_Achr11G13110_001, GSMUA_Achr1G04930_001, GSMUA_Achr3G01270_001, GSMUA_Achr7G08110_001, GSMUA_Achr8G25330_001, GSMUA_Achr1G15992_001, GSMUA_Achr11G23370_001, GSMUA_Achr8G11370_001, GSMUA_Achr1G26762_001, GSMUA_Achr9G24970_001, GSMUA_Achr6G09930_001, GSMUA_Achr11G12980_001, GSMUA_Achr3G09110_001, GSMUA_Achr2G01730_001, GSMUA_Achr8G07810_001,
GSMUA_Achr9G26500_001, GSMUA_Achr6G08910_001, GSMUA_Achr6G04440_001, GSMUA_Achr3G19930_001, GSMUA_Achr1G27230_001

Regulon: GSMUA_Achr10G21480_001 targets
